Organism: Arabidopsis thaliana
Source: MapMan bin assignment (MapMan store resource 532)

Genes assigned to this bin (2):
- AT3G05810 (IGR motif protein)
- AT5G26800 (xaa-pro aminopeptidase P)

MapMan bin: Protein biosynthesis > organelle machinery > mitochondrial ribosome biogenesis > small ribosomal subunit proteome > component mS87
Identifier: 17.6.1.3.36
Parent bin: Protein biosynthesis > organelle machinery > mitochondrial ribosome biogenesis > small ribosomal subunit proteome
